MapMan bin: Protein translocation > mitochondrion > inner mitochondrion membrane TIM22 insertion system > component Tim13
Species: Setaria viridis
Database: MapMan bin assignment (PLAZA 5.0)
Identifier: 23.2.4.5
Parent bin: Protein translocation > mitochondrion > inner mitochondrion membrane TIM22 insertion system

Genes assigned to this bin (1):
- LOC117843889 (mitochondrial import inner membrane translocase subunit Tim13)
